Pathway: ABC transporters - Bartonella sp. 1-1C
KEGG pathway baro02010
Organism: Bartonella sp. 1-1C (Prokaryotes > Bacteria > Alphaproteobacteria > Bartonella)
Derived from the reference map by orthology, which does not show that the pathway is active here.
Class: Environmental Information Processing > Membrane transport

[Interactions and regulation (reference wiring, genes placed by orthology)]
Orthophosphate is linked to the complex of B11Cv2_000580 [pstB] + B11Cv2_000570 [pstA] + B11Cv2_000560 [pstC] + B11Cv2_000550 [pstS] (relation type not given).
L-Glutamate/L-Aspartate is linked to the complex of B11Cv2_004070 [gltL] + B11Cv2_004090 [gltJ] + B11Cv2_004080 [gltK] + B11Cv2_004100 [gltI] (relation type not given).
Lipoprotein is linked to the complex of B11Cv2_006050 [lolD] + B11Cv2_006040 [lolC_E_F] (relation type not given).
Lipopolysaccharide is linked to the complex of B11Cv2_013200 [lptB] + B11Cv2_007830 [lptG] + B11Cv2_007820 [lptF] (relation type not given).
Heme is linked to the complex of B11Cv2_014110 [ccmA] + B11Cv2_014100 [ccmB] + B11Cv2_014090 [ccmC] (relation type not given).
L-Valine/L-Leucine/L-Isoleucine is linked to the complex of B11Cv2_005700 [livF] + B11Cv2_005710 [livG] + B11Cv2_005720 [livM] + B11Cv2_005730 [livH] + B11Cv2_005740 [livK] (relation type not given).
Fe2+/Manganese is linked to the complex of B11Cv2_013860 [sitB] + B11Cv2_013880 [sitD] + B11Cv2_013870 [sitC] + B11Cv2_013850 [sitA] (relation type not given).
Biotin is linked to the complex of B11Cv2_000870 [bioN] + B11Cv2_000880 [bioM] + B11Cv2_000860 [bioY] (relation type not given).
Biotin is linked to B11Cv2_000860 [bioY] (relation type not given).
sn-Glycerol 3-phosphate is linked to the complex of B11Cv2_002040 [ugpC] + B11Cv2_002050 [ugpE] + B11Cv2_002060 [ugpA] + B11Cv2_002070 [ugpB] (relation type not given).

[Genes]
B11Cv2_002070: carbohydrate ABC transporter substrate-binding protein, CUT1 family [K05813]
B11Cv2_002060: carbohydrate ABC transporter membrane protein 1,CUT1 family [K05814]
B11Cv2_002050: carbohydrate ABC transporter membrane protein 2,CUT1 family [K05815]
B11Cv2_002040: carbohydrate ABC transporter ATP-binding protein, CUT1 family [K05816; EC 7.6.2.10]
B11Cv2_000550: phosphate ABC transporter substrate-binding protein, PhoT family [K02040]
B11Cv2_000560: phosphate ABC transporter membrane protein 1, PhoT family [K02037]
B11Cv2_000570: phosphate ABC transporter membrane protein 2, PhoT family [K02038]
B11Cv2_000580: phosphate ABC transporter ATP-binding protein, PhoT family [K02036; EC 7.3.2.1]
B11Cv2_004100: amino acid ABC transporter substrate-binding protein, PAAT family [K10001]
B11Cv2_004080: amino acid ABC transporter membrane protein 2, PAAT family [K10002]
B11Cv2_004090: amino acid ABC transporter membrane protein 1, PAAT family [K10003]
B11Cv2_004070: amino acid ABC transporter ATP-binding protein, PAAT family/L-glutamate ABC transporter ATP-bindingprotein/L-aspartate ABC transporter ATP-binding protein [K10004; EC 7.4.2.1]
B11Cv2_005740: amino acid/amide ABC transporter substrate-binding protein, HAAT family [K01999]
B11Cv2_005730: amino acid/amide ABC transporter membrane protein 1, HAAT family [K01997]
B11Cv2_005720: amino acid/amide ABC transporter membrane protein 2, HAAT family [K01998]
B11Cv2_005710: amino acid/amide ABC transporter ATP-binding protein 1, HAAT family [K01995]
B11Cv2_005700: amino acid/amide ABC transporter ATP-binding protein 2, HAAT family [K01996]
B11Cv2_000490: microcin C transport system permease protein [K13894]
B11Cv2_000500: microcin C transport system permease protein [K13894]
B11Cv2_000510: microcin C transport system permease protein [K13895]
B11Cv2_000520: microcin C transport system ATP-binding protein [K13896]
B11Cv2_013850: manganese/iron transport system substrate-binding protein [K11604]
B11Cv2_013870: manganese/iron transport system permease protein [K11605]
B11Cv2_013880: manganese/iron transport system permease protein [K11606]
B11Cv2_013860: manganese/iron transport system ATP-binding protein [K11607]
B11Cv2_000860: biotin transport system substrate-specific component [K03523]
B11Cv2_000870: biotin transport system permease protein [K16783]
B11Cv2_000880: biotin transport system ATP-binding protein [K16784; EC 7.6.2.-]
B11Cv2_006040: lipoprotein-releasing system permease protein [K09808]
B11Cv2_006050: lipoprotein-releasing system ATP-binding protein [K09810; EC 7.6.2.-]
B11Cv2_014090: heme exporter protein C [K02195]
B11Cv2_014100: heme exporter protein B [K02194]
B11Cv2_014110: heme exporter protein A [K02193; EC 7.6.2.5]
B11Cv2_007820: lipopolysaccharide export system permease protein [K07091]
B11Cv2_007830: lipopolysaccharide export system permease protein [K11720]
B11Cv2_013200: lipopolysaccharide export system ATP-binding protein [K06861; EC 7.5.2.5]
B11Cv2_012130: cell division transport system permease protein [K09811]
B11Cv2_012120: cell division transport system ATP-binding protein [K09812]
B11Cv2_013440: ATP-binding cassette, subfamily B [K11085; EC 7.5.2.6]
B11Cv2_008060: ATP-binding cassette, subfamily B [K24821]
B11Cv2_012150: macrolide transport system ATP-binding/permease protein [K05685; EC 7.6.2.-]
